A KEGG organism pathway
Organism: Infirmifilum lucidum (Prokaryotes > Archaea > Thermoproteota > Infirmifilum)
Genes are placed on KEGG's reference pathway by orthology. The organism may not use every step.

Reactions:
* Succinate <=> Fumarate. Quinone + Succinate <=> Hydroquinone + Fumarate (R02164, EC 1.3.5.1). Catalysed by succinate dehydrogenase iron-sulfur subunit: IG193_01760; succinate dehydrogenase cytochrome b subunit: IG193_01765; succinate dehydrogenase membrane anchor subunit: IG193_01770.
* Acetoacetyl-CoA => Acetyl-CoA. 2 Acetyl-CoA <=> CoA + Acetoacetyl-CoA (R00238, EC 2.3.1.9). Catalysed by acetyl-CoA C-acetyltransferase: IG193_03690.
* Acetyl-CoA => Pyruvate. 2 Reduced ferredoxin + Acetyl-CoA + CO2 + 2 H+ <=> 2 Oxidized ferredoxin + Pyruvate + CoA (R01196, EC 1.2.7.1, 1.2.7.11). Catalysed by pyruvate ferredoxin oxidoreductase alpha subunit: porA (IG193_04995); pyruvate ferredoxin oxidoreductase beta subunit: IG193_04825, IG193_04990; pyruvate ferredoxin oxidoreductase delta subunit: IG193_04815, IG193_05000; pyruvate ferredoxin oxidoreductase gamma subunit: IG193_04810, IG193_05005; 2-oxoglutarate/2-oxoacid ferredoxin oxidoreductase subunit alpha: IG193_03005; 2-oxoglutarate/2-oxoacid ferredoxin oxidoreductase subunit beta: IG193_03000.
* Pyruvate => Phosphoenolpyruvate. ATP + Pyruvate + H2O <=> AMP + Phosphoenolpyruvate + Orthophosphate (R00199, EC 2.7.9.2). Catalysed by pyruvate, water dikinase: ppsA (IG193_04595).
* Phosphoenolpyruvate => Oxaloacetate. Orthophosphate + Oxaloacetate <=> H2O + Phosphoenolpyruvate + CO2 (R00345, EC 4.1.1.31). Catalysed by phosphoenolpyruvate carboxylase: ppcA (IG193_01385).
* Succinate => Succinyl-CoA. ATP + Succinate + CoA <=> ADP + Orthophosphate + Succinyl-CoA (R00405, EC 6.2.1.5). Catalysed by succinyl-CoA synthetase alpha subunit: sucD (IG193_05130); succinyl-CoA synthetase beta subunit: IG193_05135.
* Succinyl-CoA => 2-Oxoglutarate. 2 Reduced ferredoxin + Succinyl-CoA + CO2 + 2 H+ <=> 2 Oxidized ferredoxin + 2-Oxoglutarate + CoA (R01197, EC 1.2.7.11, 1.2.7.3). Catalysed by 2-oxoglutarate/2-oxoacid ferredoxin oxidoreductase subunit alpha: IG193_03005; 2-oxoglutarate/2-oxoacid ferredoxin oxidoreductase subunit beta: IG193_03000.
* Acetate => Acetyl-CoA. ATP + Acetate + CoA <=> AMP + Diphosphate + Acetyl-CoA (R00235, EC 6.2.1.1). Catalysed by acetyl-CoA synthetase: IG193_08145.

Compounds on the reference map, across all species:
CO2; Pyruvate; Acetyl-CoA; 2-Oxoglutarate; Acetate; Oxaloacetate; Succinate; Glyoxylate; Formate; Phosphoenolpyruvate; Malonyl-CoA; Succinyl-CoA; Propanoyl-CoA; Tetrahydrofolate; Fumarate; 5,10-Methylenetetrahydrofolate; (S)-Malate; Citrate; 3-Oxopropanoate; Acetyl phosphate; Succinate semialdehyde; 10-Formyltetrahydrofolate; CO; HCO3-; Isocitrate; Acetoacetyl-CoA; cis-Aconitate; 5-Methyltetrahydrofolate; 5,10-Methenyltetrahydrofolate; (3S)-Citryl-CoA; (S)-Methylmalonyl-CoA; Crotonoyl-CoA; Propenoyl-CoA; 4-Hydroxybutanoic acid; (3S)-Citramalyl-CoA; 3-Hydroxypropanoate; (S)-3-Hydroxybutanoyl-CoA; (R)-Methylmalonyl-CoA; L-Malyl-CoA; 3-Hydroxypropionyl-CoA; L-erythro-3-Methylmalyl-CoA; 2-Methylfumaryl-CoA; 4-Hydroxybutyryl-CoA; 3-Methylfumaryl-CoA

Name of this pathway: Carbon fixation pathways in prokaryotes - Infirmifilum lucidum
KEGG pathway thel00720
Class: Metabolism > Energy metabolism

Carbon fixation is an important pathway for autotrophs living in various environments. Plants and cyanobacteria fix CO2 as organic compounds using solar energy mainly by the reductive pentose phosphate cycle (also called Calvin cycle, Calvin-Benson cycle, or Calvin-Benson-Bassham cycle). There are, at least, five additional carbon fixation pathways known to exist in autotrophic bacteria and archaea, which differ in reducing compounds, energy source, and oxygen sensitivity of enzymes. (i) The reductive citric acid cycle (Arnon-Buchanan cycle) is found in microaerophiles and anaerobes, such as green sulfur bacteria. In one complete turn of this cycle, four molecules of CO2 are fixed by the enzymes that are sensitive to oxygen, resulting in the production of one molecule of oxaloacetate, which is itself an intermediate of the cycle. (ii) The reductive acetyl-CoA pathway (Wood-Ljungdahl pathway) is found in strictly anaerobic bacteria and archaea (Proteobacteria, Planctomycetes, Spirochaetes, and Euryarchaeota), some of which are methane-forming. A bifunctional enzyme, carbon monoxide dehydrogenase/acetyl-CoA synthase, catalyzes the reactions from CO2 to CO and from CO2 to a methyl group, and then to generate acetyl-CoA. (iii) The 3-hydroxypropionate bicycle is found in some green non-sulphur bacteria of the family Chloroflexaceae. In one complete turn of this bicycle, three molecules of bicarbonate are converted into one molecule of pyruvate. In addition, this bicycle provides the secondary benefit of useful intermediates for biosynthesis: acetyl-CoA, glyoxylate, and succinyl-CoA. (iv) The hydroxypropionate-hydroxybutyrate cycle is found in aerobic Crenarchaeota, Acidianus, Metallosphaera, and Sulfolobales. Some of the intermediates and the carboxylation reactions are the same as in the 3-hydroxypropionate bicycle. One complete turn of this cycle generates two molecules of acetyl-CoA, one of which is reutilized in the the cycle and the other is removed for cell material biosynthesis. (v) The dicarboxylate-hydroxybutyrate cycle was named after its intermediates: succinate (a kind of dicarboxylate) and hydroxybutyrate. This cycle has been found only in Ignicoccus hospitals, a strictly anaerobic hyperthermophilic archaea. Recent genome study suggests that this cycle may exist in Desulfurococcales (to which Ignicoccus belongs) and Thermoproteales (a taxon close to the origin of archaea). The first half of the cycle, from acetyl-CoA to succinate-CoA, corresponds to the reductive citric acid cycle and the latter half of the cycle, from succinate-CoA to two molecules of acetyl-CoA, corresponds to the hydroxypropionate-hydroxybutyrate cycle.

Related pathways:
* Carbon fixation by Calvin cycle
